Organism: Brenneria rubrifaciens. Proteins placed by automatic annotation (unreviewed entries).

Sub-pathway: CTP from cytidine
Step 1 of 3: uridine/cytidine kinase (EC 2.7.1.48). Genes: udk (EH207_05795, A0A4P8QXE7)
  uridine + ATP = UMP + ADP + H(+) [RHEA:16825]
  cytidine + ATP = CMP + ADP + H(+) [RHEA:24674]

Pathway: CTP biosynthesis via salvage pathway (pyrimidine metabolism) in Brenneria rubrifaciens.
